# Coenzyme metabolism > molybdenum cofactor biosynthesis

Organism: Marchantia polymorpha
Source: MapMan bin assignment (MapMan store resource 538)

Coenzyme metabolism > molybdenum cofactor biosynthesis > precursor Z biosynthesis (2):
mapoly0045s0149, mapoly0053s0024

Coenzyme metabolism > molybdenum cofactor biosynthesis > molybdopterin biosynthesis (3):
mapoly0013s0163, mapoly0016s0014, mapoly0053s0105

Coenzyme metabolism > molybdenum cofactor biosynthesis > molybdenum ion insertion (1):
mapoly1495s0001

Coenzyme metabolism > molybdenum cofactor biosynthesis > modification (1):
mapoly0055s0057

Identifier: 7.1
Parent bin: Coenzyme metabolism
Child terms with annotated genes: Coenzyme metabolism > molybdenum cofactor biosynthesis > precursor Z biosynthesis (2); Coenzyme metabolism > molybdenum cofactor biosynthesis > molybdopterin biosynthesis (3); Coenzyme metabolism > molybdenum cofactor biosynthesis > molybdenum ion insertion (1); Coenzyme metabolism > molybdenum cofactor biosynthesis > modification (1)
